Organism: Clostridium liquoris. Proteins placed by automatic annotation (unreviewed entries).

Sub-pathway: CoA from (R)-pantothenate
Step 1 of 5: pantothenate kinase (EC 2.7.1.33). Genes: coaX (CLLI_28500, A0A2T0AZR5)
  (R)-pantothenate + ATP = (R)-4'-phosphopantothenate + ADP + H(+) [RHEA:16373]
Step 3 of 5: phosphopantothenoylcysteine decarboxylase (EC 4.1.1.36); phosphopantothenate--cysteine ligase (CTP) (EC 6.3.2.5). Genes: coaBC (CLLI_12030, A0A2T0B598)
  N-[(R)-4-phosphopantothenoyl]-L-cysteine + H(+) = (R)-4'-phosphopantetheine + CO2 [RHEA:16793]
  (R)-4'-phosphopantothenate + L-cysteine + CTP = N-[(R)-4-phosphopantothenoyl]-L-cysteine + CMP + diphosphate + H(+) [RHEA:19397]
Step 4 of 5: pantetheine-phosphate adenylyltransferase (EC 2.7.7.3). Genes: coaD (CLLI_11840, A0A2T0B501)
  (R)-4'-phosphopantetheine + ATP + H(+) = 3'-dephospho-CoA + diphosphate [RHEA:19801]
Step 5 of 5: dephospho-CoA kinase (EC 2.7.1.24). Genes: coaE (CLLI_24880, A0A2T0B169)
  3'-dephospho-CoA + ATP = ADP + CoA + H(+) [RHEA:18245]

Pathway: coenzyme A biosynthesis (cofactor biosynthesis) in Clostridium liquoris.
